5-phospho-alpha-D-ribose 1-diphosphate biosynthesis in Thermus thermophilus HB8

Class: Metabolic intermediate biosynthesis. Proteins placed by automatic annotation (unreviewed entries).

Sub-pathway: 5-phospho-alpha-D-ribose 1-diphosphate from D-ribose 5-phosphate (route I)
Step 1 of 1: ribose-phosphate diphosphokinase (EC 2.7.6.1). Genes: prs (TTHA1637, Q5SHU3)
  D-ribose 5-phosphate + ATP = 5-phospho-alpha-D-ribose 1-diphosphate + AMP + H(+) [RHEA:15609]

Not placed at a step:
Member: phosphopentomutase (EC 5.4.2.7). Genes: deoB (TTHA0324, Q5SLG9)
  alpha-D-ribose 1-phosphate = D-ribose 5-phosphate [RHEA:18793]
  2-deoxy-alpha-D-ribose 1-phosphate = 2-deoxy-D-ribose 5-phosphate [RHEA:27658]
